Transport in Fulvimarina manganoxydans CGMCC 1 10972
Subsystem of EMBL GEMs Fulvimarina manganoxydans CGMCC 1 10972, a genome-scale metabolic model of Fulvimarina manganoxydans CGMCC 1 10972. It holds 64 reactions and 72 genes.
The model file names no subsystems; reactions are grouped by the subsystem or pathway that their identifiers have in BiGG, VMH, KEGG or MetaCyc, so a group may be only a fragment of its pathway.

1. 2 Phosphoglycolate transport inout via proton symport (2PGLYCt6)
   H+ [extracellular space] + 2-Phosphoglycolate [extracellular space] ⇌ 2-Phosphoglycolate [cytosol] + H+ [cytosol]

2. 3  AMP transport inout via proton symport (3AMPt6)
   3'-AMP [extracellular space] + H+ [extracellular space] ⇌ H+ [cytosol] + 3'-AMP [cytosol]

3. 3  CMP transport in via proton symport (3CMPt6)
   3'-cmp [extracellular space] + H+ [extracellular space] ⇌ H+ [cytosol] + 3'-cmp [cytosol]

4. Guanosine 3  phsophate transport inout via proton symport (3GMPt6)
   3'-GMP [extracellular space] + H+ [extracellular space] ⇌ H+ [cytosol] + 3'-GMP [cytosol]

5. 3  UMP transport in via proton symport (3UMPt6)
   3'-UMP [extracellular space] + H+ [extracellular space] ⇌ H+ [cytosol] + 3'-UMP [cytosol]

6. L arabinitol transport via passive diffusion (ABTt_1)
   L Arabinitol [extracellular space] ⇌ L Arabinitol [cytosol]

7. L-arabinose transport via ABC system (ARBabc), EC 3.6.3.17
   ATP [cytosol] + H2O [cytosol] + L-Arabinose [extracellular space] → ADP [cytosol] + L-Arabinose [cytosol] + H+ [cytosol] + Phosphate [cytosol]
   Genes: WP_084409667.1

8. Cadminum transport out via antiport (CD2t4)
   Cadmium [cytosol] + H+ [extracellular space] + Potassium [extracellular space] → H+ [cytosol] + Potassium [cytosol] + Cadmium [extracellular space]
   Genes: WP_084410158.1

9. Choline sulfate transport in via ABC system (CHOLSabc_1)
   ATP [cytosol] + H2O [cytosol] + Choline sulfate [extracellular space] → ADP [cytosol] + H+ [cytosol] + Phosphate [cytosol] + Choline sulfate [cytosol]

10. Citrate transport in via Ni complex (CITt12)
   Citrate [extracellular space] + H+ [extracellular space] + Nickel [extracellular space] → Citrate [cytosol] + H+ [cytosol] + Nickel [cytosol]

11. Copper export via ATPase (Cut1), EC 3.6.3.4
   ATP [cytosol] + Cu2+ [cytosol] + H2O [cytosol] → ADP [cytosol] + H+ [cytosol] + Phosphate [cytosol] + Cu2+ [extracellular space]
   Genes: WP_084410913.1

12. D-alanine transport via proton symport (DALAt2r)
   D-Alanine [extracellular space] + H+ [extracellular space] ⇌ D-Alanine [cytosol] + H+ [cytosol]
   Genes: WP_084410269.1 or WP_084411126.1

13. Dodecanoate transport via proton symport (DDCAt2pp)
   Dodecanoate (n-C12:0) [periplasm] + H+ [periplasm] → Dodecanoate (n-C12:0) [cytosol] + H+ [cytosol]
   Genes: WP_084409613.1

14. Dextrin transport in via proton symport (DEXTRINt2)
   H+ [extracellular space] + Dextrin [extracellular space] → H+ [cytosol] + Dextrin [cytosol]

15. D-serine transport via proton symport (DSERt2)
   H+ [extracellular space] + D-Serine [extracellular space] ⇌ H+ [cytosol] + D-Serine [cytosol]
   Genes: WP_084411126.1

16. 1-deoxy-d-xyluose transport (DXYLUDtex)
   1-deoxy-D-xylulose [extracellular space] ⇌ 1-deoxy-D-xylulose [periplasm]

17. Iron (II) transport via ABC system (FE2abc)
   ATP [cytosol] + H2O [cytosol] + Fe2+ [extracellular space] → ADP [cytosol] + Fe2+ [cytosol] + H+ [cytosol] + Phosphate [cytosol]
   Genes: WP_084409741.1 or (WP_084409467.1 and WP_084410700.1)

18. Iron (III) transport via ABC system (FE3abc), EC 3.6.3.30
   ATP [cytosol] + H2O [cytosol] + Fe3+ [extracellular space] → ADP [cytosol] + Fe3+ [cytosol] + H+ [cytosol] + Phosphate [cytosol]
   Genes: WP_084409467.1 and WP_084410700.1

19. Folate transport via proton simport (FOLt)
   H+ [extracellular space] + Folate [extracellular space] ⇌ H+ [cytosol] + Folate [cytosol]

20. Formate transport in via proton symport (FORt2)
   Formate [extracellular space] + H+ [extracellular space] → Formate [cytosol] + H+ [cytosol]
   Genes: WP_084408234.1

21. D-fructose transport via PEP:Pyr PTS (FRUpts)
   Phosphoenolpyruvate [cytosol] + D-Fructose [extracellular space] → D-Fructose 1-phosphate [cytosol] + Pyruvate [cytosol]
   Genes: WP_084412825.1 or (WP_084408415.1 and WP_084412242.1 and WP_084412825.1)

22. Fumarate reversible transport via symport (FUMt2r)
   Fumarate [extracellular space] + H+ [extracellular space] ⇌ Fumarate [cytosol] + H+ [cytosol]
   Genes: WP_084412807.1

23. D-galactonate transport via proton symport, reversible (GALCTNt2r)
   D-Galactonate [extracellular space] + H+ [extracellular space] ⇌ D-Galactonate [cytosol] + H+ [cytosol]

24. Galactarate transport in via proton symport (GALCTRt2)
   H+ [extracellular space] + D Galactarate [extracellular space] → H+ [cytosol] + D Galactarate [cytosol]

25. Galactitol transport via PEP:Pyr PTS (GALTpts)
   Phosphoenolpyruvate [cytosol] + Galactitol [extracellular space] → Galactitol 1-phosphate [cytosol] + Pyruvate [cytosol]

26. D-glucose transport via ABC system (GLCabc), EC 3.6.3.17
   ATP [cytosol] + H2O [cytosol] + D-Glucose [extracellular space] → ADP [cytosol] + D-Glucose [cytosol] + H+ [cytosol] + Phosphate [cytosol]
   Genes: WP_084410834.1 and WP_084410836.1 and WP_084411981.1

27. L glutamate transport via proton symport  reversible (GLUt2r)
   L-Glutamate [extracellular space] + H+ [extracellular space] ⇌ L-Glutamate [cytosol] + H+ [cytosol]
   Genes: WP_084412807.1

28. Na+/glutamate symport (GLUt4)
   L-Glutamate [extracellular space] + Sodium [extracellular space] → L-Glutamate [cytosol] + Sodium [cytosol]
   Genes: WP_084412807.1

29. Glycine transport via ABC system (GLYabcpp)
   ATP [cytosol] + H2O [cytosol] + Glycine [periplasm] → ADP [cytosol] + Glycine [cytosol] + H+ [cytosol] + Phosphate [cytosol]
   Genes: WP_084408494.1 and WP_084408495.1 and WP_084408496.1 and WP_084408497.1

30. Glycine betaine transport via proton symport, reversible (GLYBt2r)
   Glycine betaine [extracellular space] + H+ [extracellular space] ⇌ Glycine betaine [cytosol] + H+ [cytosol]
   Genes: WP_084411698.1

31. Hexadecanoate transport via proton symport (HDCAt2pp)
   H+ [periplasm] + Hexadecanoate (n-C16:0) [periplasm] → H+ [cytosol] + Hexadecanoate (n-C16:0) [cytosol]
   Genes: WP_084410473.1

32. Hexanesulfonate transport via ABC system (HEXSabc)
   ATP [cytosol] + H2O [cytosol] + Hexanesulfonate [extracellular space] → ADP [cytosol] + H+ [cytosol] + Phosphate [cytosol] + Hexanesulfonate [cytosol]
   Genes: WP_084408865.1 and WP_084408868.1 and WP_084411988.1

33. Mercury transport (HGt)
   Hg2+ [extracellular space] ⇌ Hg2+ [cytosol]

34. Potassium ABC transporter (Kabc), EC 3.6.3.12
   ATP [cytosol] + H2O [cytosol] + Potassium [extracellular space] → ADP [cytosol] + H+ [cytosol] + Potassium [cytosol] + Phosphate [cytosol]
   Genes: WP_084408804.1 and WP_084408805.1 and WP_084408806.1

35. L lysine transport out via proton antiport reversible (LYSt3r)
   L-Lysine [cytosol] + H+ [extracellular space] → H+ [cytosol] + L-Lysine [extracellular space]
   Genes: WP_084411670.1

36. D malate transport in via proton symport (MAL_Dt2)
   H+ [extracellular space] + D-Malate [extracellular space] → H+ [cytosol] + D-Malate [cytosol]

37. L malate reversible transport via proton symport (MALt2r)
   H+ [extracellular space] + L-Malate [extracellular space] ⇌ H+ [cytosol] + L-Malate [cytosol]
   Genes: WP_084412807.1

38. Maltose transport via ABC system (MALTabc), EC 3.6.3.19
   ATP [cytosol] + H2O [cytosol] + Maltose [extracellular space] → ADP [cytosol] + H+ [cytosol] + Maltose [cytosol] + Phosphate [cytosol]
   Genes: (WP_084410671.1 and WP_084410673.1 and WP_084410838.1) or (WP_084410834.1 and WP_084410836.1 and WP_084411981.1)

39. MALTHPabc
   ATP [cytosol] + H2O [cytosol] + Maltoheptaose [extracellular space] → ADP [cytosol] + H+ [cytosol] + Maltoheptaose [cytosol] + Phosphate [cytosol]
   Genes: WP_084410834.1 and WP_084410836.1 and WP_084411981.1

40. MAN1P transport inout via proton symport (MAN1Pt6)
   H+ [extracellular space] + D-Mannose 1-phosphate [extracellular space] ⇌ H+ [cytosol] + D-Mannose 1-phosphate [cytosol]

41. Magnesium transport in/out via permease (no H+) (MGt5)
   Magnesium [extracellular space] → Magnesium [cytosol]
   Genes: WP_084409754.1 or WP_084409967.1

42. Manganese transport in via proton symport (MNt2)
   H+ [extracellular space] + Mn2+ [extracellular space] → H+ [cytosol] + Mn2+ [cytosol]
   Genes: WP_084412638.1

43. Ammonia ireversible transport (periplasm) (NH4tpp_1)
   H+ [periplasm] + Ammonium [periplasm] → H+ [cytosol] + Ammonium [cytosol]
   Genes: WP_084409107.1

44. O-antigen unit (O5) translocase (OAO5t3pp)
   H+ [periplasm] + Undecaprenyl diphosphate galactose-rhamnose-mannose-abequose-acetyl [cytosol] → H+ [cytosol] + Undecaprenyl diphosphate galactose-rhamnose-mannose-abequose-acetyl [periplasm]

45. O-antigen unit (O5) translocase (OAO5t3ex)
   Undecaprenyl diphosphate galactose-rhamnose-mannose-abequose-acetyl [periplasm] → Undecaprenyl diphosphate galactose-rhamnose-mannose-abequose-acetyl [extracellular space]

46. Phosphate transport via ABC system (PIabc), EC 3.6.3.27
   ATP [cytosol] + H2O [cytosol] + Phosphate [extracellular space] → ADP [cytosol] + H+ [cytosol] + 2 Phosphate [cytosol]
   Genes: WP_084409658.1 or (WP_084409548.1 and WP_084409549.1 and WP_084409550.1 and WP_084409658.1)

47. L-proline transport via ABC system (PROabc)
   ATP [cytosol] + H2O [cytosol] + L-Proline [extracellular space] → ADP [cytosol] + H+ [cytosol] + Phosphate [cytosol] + L-Proline [cytosol]
   Genes: WP_084409760.1 and WP_084409791.1 and WP_084409792.1

48. Putrescine transport via ABC system (PTRCabc), EC 3.6.3.31
   ATP [cytosol] + H2O [cytosol] + Putrescine [extracellular space] → ADP [cytosol] + H+ [cytosol] + Phosphate [cytosol] + Putrescine [cytosol]
   Genes: WP_084410483.1 and WP_084410484.1 and WP_084410485.1 and WP_084410577.1

49. Agmatine/putrescine antiporter (periplasm) (AGMPTRCtpp)
   Putrescine [cytosol] + Agmatine [periplasm] ⇌ Agmatine [cytosol] + Putrescine [periplasm]
   Genes: WP_084409974.1

50. D-ribose transport via ABC system (RIBabc), EC 3.6.3.17
   ATP [cytosol] + H2O [cytosol] + D-Ribose [extracellular space] → ADP [cytosol] + H+ [cytosol] + Phosphate [cytosol] + D-Ribose [cytosol]
   Genes: (WP_084410834.1 and WP_084410836.1 and WP_084411981.1) or (WP_084409254.1 and WP_084409255.1 and WP_084409256.1 and WP_084409257.1)

51. L-rhamnose transport (ATP-dependent) (RMNabc)
   ATP [cytosol] + H2O [cytosol] + L-Rhamnose [extracellular space] → ADP [cytosol] + H+ [cytosol] + Phosphate [cytosol] + L-Rhamnose [cytosol]
   Genes: WP_084408151.1 and WP_084408518.1 and WP_084413066.1 and WP_084413068.1 and WP_084413070.1

52. SKMt2
   H+ [extracellular space] + Shikimate [extracellular space] ⇌ H+ [cytosol] + Shikimate [cytosol]
   Genes: WP_084411767.1

53. Sulfate transport in via proton symport (SO4t2)
   H+ [extracellular space] + Sulfate [extracellular space] → H+ [cytosol] + Sulfate [cytosol]
   Genes: WP_084409952.1

54. Sulfur diffusion (St)
   Sulfur [extracellular space] ⇌ Sulfur [cytosol]
   Genes: none (spontaneous)

55. Sulfate transport via ABC system (SULabc), EC 3.6.3.25
   ATP [cytosol] + H2O [cytosol] + Sulfate [extracellular space] → ADP [cytosol] + H+ [cytosol] + Phosphate [cytosol] + Sulfate [cytosol]
   Genes: WP_084407977.1 and WP_084407979.1 and WP_084407981.1 and WP_084407983.1

56. Tartrate/succinate antiporter (TARTRt7)
   Succinate [cytosol] + L-tartrate [extracellular space] ⇌ L-tartrate [cytosol] + Succinate [extracellular space]

57. Taurine transport via ABC system (TAURabc), EC 3.6.3.36
   ATP [cytosol] + H2O [cytosol] + Taurine [extracellular space] → ADP [cytosol] + H+ [cytosol] + Phosphate [cytosol] + Taurine [cytosol]
   Genes: WP_084408865.1 and WP_084408868.1 and WP_084411988.1

58. Trehalose  transport via ABC system (TREabc)
   ATP [cytosol] + H2O [cytosol] + Trehalose [extracellular space] → ADP [cytosol] + H+ [cytosol] + Phosphate [cytosol] + Trehalose [cytosol]
   Genes: WP_084410834.1 and WP_084410836.1 and WP_084411981.1

59. Thiosulfate transport via ABC system (TSULabc), EC 3.6.3.25
   ATP [cytosol] + H2O [cytosol] + Thiosulfate [extracellular space] → ADP [cytosol] + H+ [cytosol] + Phosphate [cytosol] + Thiosulfate [cytosol]
   Genes: WP_084407977.1 and WP_084407979.1 and WP_084407981.1 and WP_084407983.1

60. Tetradecanoate transport via proton symport (TTDCAt2pp)
   H+ [periplasm] + Tetradecanoate (n-C14:0) [periplasm] → H+ [cytosol] + Tetradecanoate (n-C14:0) [cytosol]
   Genes: WP_084409613.1

61. Uracil transport in via proton symport (URAt2)
   H+ [extracellular space] + Uracil [extracellular space] → H+ [cytosol] + Uracil [cytosol]
   Genes: WP_084412026.1

62. Xanthine transport in via proton symport (XANt2)
   H+ [extracellular space] + Xanthine [extracellular space] → H+ [cytosol] + Xanthine [cytosol]
   Genes: WP_084409277.1

63. D-xylose transport via ABC system (XYLabc)
   ATP [cytosol] + H2O [cytosol] + D-Xylose [extracellular space] → ADP [cytosol] + H+ [cytosol] + Phosphate [cytosol] + D-Xylose [cytosol]
   Genes: (WP_084408706.1 and WP_084410339.1 and WP_084411386.1) or (WP_084409486.1 and WP_084409487.1 and WP_084409802.1) or (WP_084410834.1 and WP_084410836.1 and WP_084411981.1) or (WP_084408151.1 and WP_084408518.1 and WP_084413066.1 and WP_084413068.1 and WP_084413070.1)

64. Zinc transport out via antiport (ZN2t4)
   Zinc [cytosol] + H+ [extracellular space] + Potassium [extracellular space] → H+ [cytosol] + Potassium [cytosol] + Zinc [extracellular space]
   Genes: WP_084410158.1

Genes: WP_084409974.1, WP_084409667.1, WP_084410158.1, WP_084410913.1, WP_084410269.1, WP_084411126.1, WP_084409613.1, WP_084409741.1, WP_084409467.1, WP_084410700.1, WP_084408234.1, WP_084412825.1, WP_084408415.1, WP_084412242.1, WP_084412807.1, WP_084410834.1, WP_084410836.1, WP_084411981.1, WP_084408494.1, WP_084408495.1, WP_084408496.1, WP_084408497.1, WP_084411698.1, WP_084410473.1, WP_084408865.1, WP_084408868.1, WP_084411988.1, WP_084408804.1, WP_084408805.1, WP_084408806.1, WP_084411670.1, WP_084410671.1, WP_084410673.1, WP_084410838.1, WP_084409754.1, WP_084409967.1, WP_084412638.1, WP_084409107.1, WP_084409658.1, WP_084409548.1, WP_084409549.1, WP_084409550.1, WP_084409760.1, WP_084409791.1, WP_084409792.1, WP_084410483.1, WP_084410484.1, WP_084410485.1, WP_084410577.1, WP_084409254.1, WP_084409255.1, WP_084409256.1, WP_084409257.1, WP_084408151.1, WP_084408518.1, WP_084413066.1, WP_084413068.1, WP_084413070.1, WP_084411767.1, WP_084409952.1, WP_084407977.1, WP_084407979.1, WP_084407981.1, WP_084407983.1, WP_084412026.1, WP_084409277.1, WP_084408706.1, WP_084410339.1, WP_084411386.1, WP_084409486.1, WP_084409487.1, WP_084409802.1